Target: Pold3
Organism: Rattus norvegicus (translated from human by orthology)
Identifier: A0A8I6G366

Regulation collected from pathway and interaction resources:
Pold2 (DNA polymerase delta subunit 2) activates Pold3 [HINT, HPRD, IntAct, Wang; PMID 16000169, 16510448, 18818516, 31449058, 32111820, 33961781, 10852724]
E2f3 activates Pold3 [ACSN, SPIKE; PMID 12748276, 15574595, 18319725]
E2f4 inhibits Pold3 [ACSN, SPIKE; PMID 15574595, 18319725]
E2f6 inhibits Pold3 [ACSN, SPIKE; PMID 15574595, 18319725]
Pold4 activates Pold3 [HINT, Wang; PMID 16510448, 31449058]
Ppp1ca (Serine/threonine-protein phosphatase PP1-alpha catalytic subunit) acts on Pold3 [DEPOD; PMID 18826257]
Ppp1cb (Serine/threonine-protein phosphatase PP1-beta catalytic subunit) acts on Pold3 [DEPOD; PMID 18826257]
Ppp1cc (Serine/threonine-protein phosphatase PP1-gamma catalytic subunit) acts on Pold3 [DEPOD; PMID 18826257]
Prkaca inhibits Pold3 [HPRD, PhosphoSite, SIGNOR, iPTMnet, phosphoELM; PMID 22148433]
Signalling regulators without a cited paper, each activates Pold3: A6J320 [Cui2007, Wang]; Fen1, Lig1 [Wang]
A0A0G2JSI8 regulates transcription of Pold3 [HTRIdb; PMID 20610535]
Foxp3 regulates transcription of Pold3 [HTRIdb; PMID 20554955]
Binding partners, no direction known: App [HINT, InnateDB; PMID 21244100, 21832049]; Pcna [BioGRID, DIP, ELM, HINT, HPRD, IntAct, LMPID, Lit-BM-17, SPIKE, Wang; PMID 11595739, 15576034, 10219083, 11328591, 12171929, 12403614, 16000169, 16510448, 16763556, 24695737, 26496610]; Rev1 [ELM, HINT, Lit-BM-17; PMID 26982350, 23254330]